DUMP biosynthesis in Nesterenkonia sandarakina

Class: Pyrimidine metabolism. Proteins placed by automatic annotation (unreviewed entries).

Sub-pathway: dUMP from dCTP
Step 1 of 1: dCTP deaminase (dUMP-forming) (EC 3.5.4.30). Genes: dcd (AVL63_12530, A0A0W8IIF4)
  dCTP + 2 H2O = dUMP + NH4(+) + diphosphate [RHEA:19205]

Sub-pathway: dUMP from dCTP (dUTP route)
Step 2 of 2: dUTP diphosphatase (EC 3.6.1.23). Genes: dut (AVL63_05050, A0A0W8ID64)
  dUTP + H2O = dUMP + diphosphate + H(+) [RHEA:10248]
